Organism: Clonorchis sinensis. Proteins placed by automatic annotation (unreviewed entries).

Sub-pathway: UDP-alpha-D-glucuronate from UDP-alpha-D-glucose
Step 1 of 1: UDP-glucose 6-dehydrogenase (EC 1.1.1.22). Genes: CLF_108379 (G7YHY9)
  UDP-alpha-D-glucose + 2 NAD(+) + H2O = UDP-alpha-D-glucuronate + 2 NADH + 3 H(+) [RHEA:23596]

Pathway: UDP-alpha-D-glucuronate biosynthesis (nucleotide-sugar biosynthesis) in Clonorchis sinensis.
